A KEGG organism pathway
Organism: Taeniopygia guttata (zebra finch) (Eukaryotes > Animals > Birds > Passeriformes)
Projected from a reference pathway through KEGG orthologs, so not all of it need apply to this organism.

## Interactions and regulation (reference wiring, genes placed by orthology)
GNRH1 activates 100221534 [GNRHR]/115496728 [GNRHR].
100221534 [GNRHR]/115496728 [GNRHR] activates GNAS and GNAQ/GNA11/116806898 [GNAQ].
GNAS activates ADCY1 group (ADCY1, ADCY2, ADCY5, ADCY6, ADCY7, ADCY8, ADCY9).
ADCY1 group is linked to PRKACB via 3',5'-Cyclic AMP.
PRKACB activates ATF4 by phosphorylation.
GNAQ/GNA11/116806898 [GNAQ] activates PLCB1/PLCB4/PLCB2.
PLCB1/PLCB4/PLCB2 is linked to ITPR1/ITPR2/ITPR3 via D-myo-Inositol 1,4,5-trisphosphate.
PLCB1/PLCB4/PLCB2 is linked to PRKCA/PRKCB/PRKCD via Diacylglycerol.
ITPR1/ITPR2/ITPR3 is linked to CALM1 group (CALM1, CALM2, CALML4, 100231595 [CALM]) via Calcium cation.
CALM1 group activates CAMK2D group (CAMK2D, CAMK2A, CAMK2G, CAMK2B).
PRKCA/PRKCB/PRKCD acts indirectly on MAP3K1 group (MAP3K1, MAP3K2, MAP3K3, MAPKKK3L, MAP3K4, 116808715 [MAP3K2]), PLA2G4EL2 group (PLA2G4EL2, 100218133 [PLA2G4], 100219113 [PLA2G4], 100220978 [PLA2G4], 100230575 [PLA2G4]), PLD1 and SRC.
PRKCA/PRKCB/PRKCD activates RAF1 by phosphorylation.
MAP3K1 group activates MAP2K3/MAP2K6 by phosphorylation.
MAP2K3/MAP2K6 activates MAPK11 group (MAPK11, MAPK14, MAPK12, MAPK13) by phosphorylation.
SRC acts indirectly on CDC42.
SRC activates EGFR by phosphorylation.
SRC indirectly activates HRAS/KRAS/NRAS.
CDC42 acts indirectly on MAP3K1.
MAP3K1 activates MAP2K4 by phosphorylation.
MAP2K4 activates MAPK8/MAPK10/MAPK9 by phosphorylation.
MAPK8/MAPK10/MAPK9 activates JUN by phosphorylation.
EGFR activates GRB2.
GRB2 activates SOS1/SOS2.
SOS1/SOS2 activates HRAS/KRAS/NRAS.
HRAS/KRAS/NRAS activates RAF1.
RAF1 activates MAP2K1/MAP2K2 by phosphorylation.
MAP2K1/MAP2K2 activates MAPK1 by phosphorylation.
MAPK1 activates EGR1 by phosphorylation.
MMP2 activates HBEGF.
HBEGF activates EGFR.

## Genes
PLD1 (100224050): phospholipase D1 isoform X1 [K01115; EC 3.1.4.4]
MMP2 (100228546): 72 kDa type IV collagenase [K01398; EC 3.4.24.24]
CALM1 (100190399): calmodulin-1 [K02183]
CALM2 (100190529): calmodulin-2 [K02183]
100231595: calmodulin, striated muscle [K02183]
CALML4 (105758501): calmodulin-like protein 4 isoform X3 [K02183]
PRKCA (100219195): protein kinase C alpha type isoform X1 [K02677; EC 2.7.11.13]
HRAS (100190361): GTPase HRas [K02833]
SOS1 (100230917): son of sevenless [K03099]
SOS2 (100232589): son of sevenless [K03099]
100221534: gonadotropin-releasing hormone II receptor-like [K04280]
115496728: gonadotropin-releasing hormone II receptor-like [K04280]
PRKACB (100226105): cAMP-dependent protein kinase catalytic subunit beta isoform X6 [K04345; EC 2.7.11.11]
EGFR (100221035): epidermal growth factor receptor isoform X1 [K04361; EC 2.7.10.1]
GRB2 (100190285): growth factor receptor-bound protein 2 [K04364]
RAF1 (100218264): RAF proto-oncogene serine/threonine-protein kinase isoform X2 [K04366; EC 2.7.11.1]
MAP2K1 (105760975): dual specificity mitogen-activated protein kinase kinase 1 [K04368; EC 2.7.12.2]
MAP2K2 (100225195): dual specificity mitogen-activated protein kinase kinase 2 isoform X1 [K04369; EC 2.7.12.2]
MAPK1 (100220802): mitogen-activated protein kinase 1 [K04371; EC 2.7.11.24]
ATF4 (100190733): cyclic AMP-dependent transcription factor ATF-4 [K04374]
CDC42 (100227983): cell division control protein 42 homolog isoform X1 [K04393]
MAP3K1 (100225825): mitogen-activated protein kinase kinase kinase 1 [K04416; EC 2.7.11.25]
MAP3K2 (100219827): mitogen-activated protein kinase kinase kinase 2 [K04420; EC 2.7.11.25]
116808715: mitogen-activated protein kinase kinase kinase 2 [K04420; EC 2.7.11.25]
MAP3K3 (100223633): mitogen-activated protein kinase kinase kinase 3 [K04421; EC 2.7.11.25]
MAPKKK3L (100226503): mitogen-activated protein kinase kinase kinase 3 [K04421; EC 2.7.11.25]
MAP3K4 (100229845): mitogen-activated protein kinase kinase kinase 4 [K04428; EC 2.7.11.25]
MAP2K4 (100219801): mitogen-activated protein kinase kinase 4 [K04430; EC 2.7.12.2]
MAP2K3 (100229860): mitogen-activated protein kinase kinase 3 [K04432; EC 2.7.12.2]
MAP2K6 (100226231): mitogen-activated protein kinase kinase 6 [K04433; EC 2.7.12.2]
MAPK8 (100220867): mitogen-activated protein kinase 8 isoform X1 [K04440; EC 2.7.11.24]
MAPK10 (100223519): mitogen-activated protein kinase 10 isoform X1 [K04440; EC 2.7.11.24]
MAPK9 (100225285): mitogen-activated protein kinase 9 isoform X1 [K04440; EC 2.7.11.24]
MAPK11 (100225101): p38 MAP kinase [K04441; EC 2.7.11.24]
MAPK14 (100227852): p38 MAP kinase [K04441; EC 2.7.11.24]
MAPK12 (100227993): p38 MAP kinase [K04441; EC 2.7.11.24]
MAPK13 (105758887): p38 MAP kinase [K04441; EC 2.7.11.24]
JUN (100229914): transcription factor AP-1 [K04448]
CAMK2D (100219415): calcium/calmodulin-dependent protein kinase (CaM kinase) II [K04515; EC 2.7.11.17]
CAMK2A (100220435): calcium/calmodulin-dependent protein kinase (CaM kinase) II [K04515; EC 2.7.11.17]
CAMK2G (100226008): calcium/calmodulin-dependent protein kinase (CaM kinase) II [K04515; EC 2.7.11.17]
CAMK2B (100228031): calcium/calmodulin-dependent protein kinase (CaM kinase) II [K04515; EC 2.7.11.17]
GNAS (100232476): guanine nucleotide-binding protein G(s) subunit alpha isoform X1 [K04632]
GNAQ (100230245): guanine nucleotide-binding protein G(q) subunit alpha [K04634]
116806898: guanine nucleotide-binding protein G(q) subunit alpha [K04634]
GNA11 (100219505): guanine nucleotide-binding protein subunit alpha-11 [K04635]
CACNA1C (100218244): voltage-dependent L-type calcium channel subunit alpha-1C isoform X1 [K04850]
CACNA1D (100226925): voltage-dependent L-type calcium channel subunit alpha-1D isoform X1 [K04851]
CACNA1S (100220193): voltage-dependent L-type calcium channel subunit alpha-1S [K04857]
ITPR1 (100229045): inositol 1,4,5-trisphosphate receptor type 1 isoform X1 [K04958]
ITPR2 (100230706): inositol 1,4,5-trisphosphate receptor type 2 isoform X1 [K04959]
ITPR3 (100227554): inositol 1,4,5-trisphosphate receptor type 3 isoform X1 [K04960]
FSHB (100218526): follitropin subunit beta [K05250]
GNRH1 (100216318): progonadoliberin-1 precursor [K05252]
SRC (100227812): proto-oncogene tyrosine-protein kinase Src isoform X1 [K05704; EC 2.7.10.2]
PLCB1 (100219122): 1-phosphatidylinositol 4,5-bisphosphate phosphodiesterase beta-1 isoform X1 [K05858; EC 3.1.4.11]
PLCB4 (100221959): 1-phosphatidylinositol 4,5-bisphosphate phosphodiesterase beta-4 isoform X1 [K05858; EC 3.1.4.11]
PLCB2 (100229635): 1-phosphatidylinositol 4,5-bisphosphate phosphodiesterase beta-2 isoform X1 [K05858; EC 3.1.4.11]
PRKCD (100230711): novel protein kinase C delta type [K06068; EC 2.7.11.13]
KRAS (100227892): GTPase KRas [K07827]
NRAS (100222058): GTPase NRas [K07828]
ADCY1 (100226080): adenylate cyclase 1 [K08041; EC 4.6.1.1]
ADCY2 (100223820): adenylate cyclase 2 [K08042; EC 4.6.1.1]
ADCY5 (100220777): adenylate cyclase 5 [K08045; EC 4.6.1.1]
ADCY6 (100223723): adenylate cyclase 6 [K08046; EC 4.6.1.1]
ADCY7 (100225700): adenylate cyclase 7 [K08047; EC 4.6.1.1]
ADCY8 (100230277): adenylate cyclase 8 [K08048; EC 4.6.1.1]
ADCY9 (100231171): adenylate cyclase 9 [K08049; EC 4.6.1.1]
CGA (100227314): glycoprotein hormones alpha chain [K08522]
HBEGF (100232539): heparin-binding EGF-like growth factor [K08523]
EGR1 (100008579): early growth response protein 1 [K09203]
100218133: cytosolic phospholipase A2 epsilon [K16342; EC 3.1.1.4]
100219113: cytosolic phospholipase A2 epsilon [K16342; EC 3.1.1.4]
100220978: cytosolic phospholipase A2 epsilon [K16342; EC 3.1.1.4]
PLA2G4EL2 (100221952): cytosolic phospholipase A2 epsilon [K16342; EC 3.1.1.4]
100230575: cytosolic phospholipase A2 epsilon-like [K16342; EC 3.1.1.4]
PRKCB (100227442): classical protein kinase C beta type [K19662; EC 2.7.11.13]

Name of this pathway: GnRH signaling pathway - Taeniopygia guttata (zebra finch)
KEGG pathway tgu04912
Class: Organismal Systems > Endocrine system
